UMP biosynthesis via salvage pathway in Cohnella phaseoli

Class: Pyrimidine metabolism. Proteins placed by automatic annotation (unreviewed entries).

Sub-pathway: UMP from uracil
Step 1 of 1: uracil phosphoribosyltransferase (EC 2.4.2.9). Genes: upp (DFP98_107199, A0A3D9KC37)
  UMP + diphosphate = 5-phospho-alpha-D-ribose 1-diphosphate + uracil [RHEA:13017]
